Coenzyme A biosynthesis in Fervidicella metallireducens AeB

Class: Cofactor biosynthesis. Proteins placed by automatic annotation (unreviewed entries).

Sub-pathway: CoA from (R)-pantothenate
Step 1 of 5: pantothenate kinase (EC 2.7.1.33). Genes: coaX (Q428_10630, A0A017RTK8)
  (R)-pantothenate + ATP = (R)-4'-phosphopantothenate + ADP + H(+) [RHEA:16373]
Step 3 of 5: phosphopantothenoylcysteine decarboxylase (EC 4.1.1.36); phosphopantothenate--cysteine ligase (CTP) (EC 6.3.2.5). Genes: coaBC (Q428_03080, A0A017RX56)
  N-[(R)-4-phosphopantothenoyl]-L-cysteine + H(+) = (R)-4'-phosphopantetheine + CO2 [RHEA:16793]
  (R)-4'-phosphopantothenate + L-cysteine + CTP = N-[(R)-4-phosphopantothenoyl]-L-cysteine + CMP + diphosphate + H(+) [RHEA:19397]
Step 4 of 5: pantetheine-phosphate adenylyltransferase (EC 2.7.7.3). Genes: coaD (Q428_03185, A0A017RWY3)
  (R)-4'-phosphopantetheine + ATP + H(+) = 3'-dephospho-CoA + diphosphate [RHEA:19801]
Step 5 of 5: dephospho-CoA kinase (EC 2.7.1.24). Genes: coaE (Q428_03740, A0A017RWR1)
  3'-dephospho-CoA + ATP = ADP + CoA + H(+) [RHEA:18245]
